Pentose phosphate pathway in Bacteroides ovatus ERR1203959
Subsystem of AGORA2 Bacteroides ovatus ERR1203959, a genome-scale metabolic model of Bacteroides ovatus ERR1203959, version 2.01. It holds 20 reactions and 20 genes.

1. Deoxyribokinase (DRBK), EC 2.7.1.15
   ATP + 2-deoxy-D-ribose → 2-deoxy-D-ribose 5-phosphate(2-) + ADP + proton  (cytosol)
   Genes: ERR1203959.contigs.RAST.CDS.3703 or ERR1203959.contigs.RAST.CDS.3663

2. 2-Deoxy-D-ribose-5-phosphate acetaldehyde-lyase (DRPAr), EC 4.1.2.4
   2-deoxy-D-ribose 5-phosphate(2-) ⇌ Acetaldehyde + Glyceraldehyde 3-phosphate  (cytosol)
   Genes: ERR1203959.contigs.RAST.CDS.823 or ERR1203959.contigs.RAST.CDS.3862

3. Transaldolase (TALA), EC 2.2.1.2
   Glyceraldehyde 3-phosphate + Sedoheptulose 7-phosphate ⇌ D-Erythrose 4-phosphate + D-Fructose 6-phosphate  (cytosol)
   Genes: ERR1203959.contigs.RAST.CDS.1575

4. Sedoheptulose 1,7-bisphosphate D-glyceraldehyde-3-phosphate-lyase (FBA3), EC 4.1.2.13
   Sedoheptulose 1,7-bisphosphate ⇌ Dihydroxyacetone phosphate + D-Erythrose 4-phosphate  (cytosol)
   Genes: ERR1203959.contigs.RAST.CDS.240 or ERR1203959.contigs.RAST.CDS.1574

5. Transketolase (TKT2), EC 2.2.1.1
   D-Erythrose 4-phosphate + D-xylulose 5-phosphate(2-) ⇌ D-Fructose 6-phosphate + Glyceraldehyde 3-phosphate  (cytosol)
   Genes: ERR1203959.contigs.RAST.CDS.127

6. Transketolase (TKT1), EC 2.2.1.1
   alpha-D-Ribose 5-phosphate + D-xylulose 5-phosphate(2-) ⇌ Glyceraldehyde 3-phosphate + Sedoheptulose 7-phosphate  (cytosol)
   Genes: ERR1203959.contigs.RAST.CDS.127

7. ATPSedoheptulose 7-phosphate 1-phosphotransferase (PFK_3), EC 2.7.1.11
   ATP + Sedoheptulose 7-phosphate → ADP + proton + Sedoheptulose 1,7-bisphosphate  (cytosol)
   Genes: ERR1203959.contigs.RAST.CDS.176 or ERR1203959.contigs.RAST.CDS.1146

8. 2-dehydro-3-deoxy-phosphogluconate aldolase (EDA), EC 4.1.2.14
   2-Dehydro-3-deoxy-D-gluconate 6-phosphate → Glyceraldehyde 3-phosphate + Pyruvate  (cytosol)

9. beta-D-Glucose-6-phosphateNADP+ 1-oxoreductase (G6PBDH), EC 1.1.1.49
   beta-D-glucose 6-phosphate + Nicotinamide adenine dinucleotide phosphate ⇌ 6-phospho-D-glucono-1,5-lactone + proton + Nicotinamide adenine dinucleotide phosphate - reduced  (cytosol)
   Genes: ERR1203959.contigs.RAST.CDS.2354

10. 6-Phosphogluconolactonase (PGL), EC 3.1.1.31
   6-phospho-D-glucono-1,5-lactone + Water → 6-Phospho-D-gluconate + proton  (cytosol)
   Genes: ERR1203959.contigs.RAST.CDS.2355

11. Phosphogluconate Dehydrogenase (GND), EC 1.1.1.351, 1.1.1.44
   6-Phospho-D-gluconate + Nicotinamide adenine dinucleotide phosphate → Carbon dioxide + Nicotinamide adenine dinucleotide phosphate - reduced + D-ribulose 5-phosphate(2-)  (cytosol)
   Genes: ERR1203959.contigs.RAST.CDS.2353

12. Ribulose 5-Phosphate 3-Epimerase (RPE), EC 5.1.3.1
   D-ribulose 5-phosphate(2-) ⇌ D-xylulose 5-phosphate(2-)  (cytosol)
   Genes: ERR1203959.contigs.RAST.CDS.5029

13. Ribose-5-Phosphate Isomerase (RPI), EC 5.3.1.6
   alpha-D-Ribose 5-phosphate ⇌ D-ribulose 5-phosphate(2-)  (cytosol)
   Genes: ERR1203959.contigs.RAST.CDS.1720 or ERR1203959.contigs.RAST.CDS.128

14. phosphogluconate dehydrogenase, NAD-dependent (GND2)
   6-Phospho-D-gluconate + Nicotinamide adenine dinucleotide → Carbon dioxide + Nicotinamide adenine dinucleotide - reduced + D-ribulose 5-phosphate(2-)  (cytosol)
   Genes: ERR1203959.contigs.RAST.CDS.2353

15. glucose 6-phosphate dehydrogenase (G6PDH2)
   D-Glucose 6-phosphate + Nicotinamide adenine dinucleotide phosphate → 6-phospho-D-glucono-1,5-lactone + proton + Nicotinamide adenine dinucleotide phosphate - reduced  (cytosol)
   Genes: ERR1203959.contigs.RAST.CDS.2354

16. Ribokinase (RBK), EC 2.7.1.15
   ATP + D-ribose → ADP + proton + alpha-D-Ribose 5-phosphate  (cytosol)
   Genes: ERR1203959.contigs.RAST.CDS.3663 or ERR1203959.contigs.RAST.CDS.3703

17. Phosphoribosylpyrophosphate Synthetase (PRPPS), EC 2.7.6.1
   ATP + alpha-D-Ribose 5-phosphate ⇌ AMP + proton + 5-Phospho-alpha-D-ribose 1-diphosphate  (cytosol)
   Genes: ERR1203959.contigs.RAST.CDS.1028

18. D-Ribulokinase (RBK_D), EC 2.7.1.47
   ATP + D-ribulose → ADP + proton + D-ribulose 5-phosphate(2-)  (cytosol)
   Genes: ERR1203959.contigs.RAST.CDS.124

19. L-ribulokinase (L-ribulose) (RBK_L1), EC 2.7.1.16
   ATP + L-Ribulose → ADP + proton + L-Ribulose 5-phosphate  (cytosol)
   Genes: ERR1203959.contigs.RAST.CDS.124

20. Xylulokinase (XYLK), EC 2.7.1.17
   ATP + D-xylulose → ADP + proton + D-xylulose 5-phosphate(2-)  (cytosol)
   Genes: ERR1203959.contigs.RAST.CDS.825 or ERR1203959.contigs.RAST.CDS.1074

Genes: ERR1203959.contigs.RAST.CDS.3703, ERR1203959.contigs.RAST.CDS.3663, ERR1203959.contigs.RAST.CDS.823, ERR1203959.contigs.RAST.CDS.3862, ERR1203959.contigs.RAST.CDS.240, ERR1203959.contigs.RAST.CDS.1574, ERR1203959.contigs.RAST.CDS.2354, ERR1203959.contigs.RAST.CDS.2353, ERR1203959.contigs.RAST.CDS.176, ERR1203959.contigs.RAST.CDS.1146, ERR1203959.contigs.RAST.CDS.2355, ERR1203959.contigs.RAST.CDS.1028, ERR1203959.contigs.RAST.CDS.124, ERR1203959.contigs.RAST.CDS.5029, ERR1203959.contigs.RAST.CDS.1720, ERR1203959.contigs.RAST.CDS.128, ERR1203959.contigs.RAST.CDS.1575, ERR1203959.contigs.RAST.CDS.127, ERR1203959.contigs.RAST.CDS.825, ERR1203959.contigs.RAST.CDS.1074